Pentose phosphate pathway in Labrenzia suaedae DSM 22153
Subsystem of EMBL GEMs Labrenzia suaedae DSM 22153, a genome-scale metabolic model of Labrenzia suaedae DSM 22153. It holds 13 reactions and 13 genes.
The model file names no subsystems; reactions are grouped by the subsystem or pathway that their identifiers have in BiGG, VMH, KEGG or MetaCyc, so a group may be only a fragment of its pathway.

- D-Glucose 6-phosphate + NADP+ <-> 6-phospho-D-glucono-1,5-lactone + H+ + NADPH in the cytosol. Glucose 6-phosphate dehydrogenase (EC 1.1.1.49), encoded by WP_073012443.1.
- 6-phospho-D-glucono-1,5-lactone + H2O -> 6-Phospho-D-gluconate + H+ in the cytosol. 6-phosphogluconolactonase (EC 3.1.1.31), no gene assigned.
- 6-Phospho-D-gluconate -> 2-Dehydro-3-deoxy-D-gluconate 6-phosphate + H2O in the cytosol. 6-phosphogluconate dehydratase (EC 4.2.1.12), encoded by WP_073012447.1.
- 2-Dehydro-3-deoxy-D-gluconate 6-phosphate -> Glyceraldehyde 3-phosphate + Pyruvate in the cytosol. 2-dehydro-3-deoxy-phosphogluconate aldolase (EC 4.1.2.55), encoded by WP_073012450.1.
- Glyceraldehyde 3-phosphate + Sedoheptulose 7-phosphate <-> D-Erythrose 4-phosphate + D-Fructose 6-phosphate in the cytosol. Transaldolase (EC 2.2.1.2), encoded by WP_073007625.1.
- Sedoheptulose 1,7-bisphosphate <-> Dihydroxyacetone phosphate + D-Erythrose 4-phosphate in the cytosol. Sedoheptulose 1,7-bisphosphate D-glyceraldehyde-3-phosphate-lyase (EC 4.1.2.13), encoded by WP_073013599.1.
- D-Erythrose 4-phosphate + D-Xylulose 5-phosphate <-> D-Fructose 6-phosphate + Glyceraldehyde 3-phosphate in the cytosol. Transketolase (EC 2.2.1.1), encoded by WP_073011522.1 or WP_073013595.1 or (WP_073011267.1 and WP_073011270.1) or (WP_073011267.1 and WP_073011518.1).
- Alpha-D-Ribose 5-phosphate + D-Xylulose 5-phosphate <-> Glyceraldehyde 3-phosphate + Sedoheptulose 7-phosphate in the cytosol. Transketolase (EC 2.2.1.1), encoded by WP_073011522.1 or WP_073013595.1 or (WP_073011267.1 and WP_073011270.1) or (WP_073011267.1 and WP_073011518.1).
- ATP + Sedoheptulose 7-phosphate -> ADP + H+ + Sedoheptulose 1,7-bisphosphate in the cytosol. Phosphofructokinase (s7p) (EC 2.7.1.11), no gene assigned.
- 6-Phospho-D-gluconate + NADP+ -> CO2 + NADPH + D-Ribulose 5-phosphate in the cytosol. Phosphogluconate dehydrogenase (EC 1.1.1.44), encoded by WP_073013524.1.
- D-Ribulose 5-phosphate <-> D-Xylulose 5-phosphate in the cytosol. Ribulose 5-phosphate 3-epimerase (EC 5.1.3.1), encoded by WP_073013774.1.
- D-Glucose 6-phosphate <-> Beta D glucose 6 phosphate in the cytosol. Glucose 6 phosphate isomerase (EC 5.3.1.9), encoded by WP_073012462.1.
- NADP+ + Beta D glucose 6 phosphate -> 6-phospho-D-glucono-1,5-lactone + H+ + NADPH in the cytosol. Beta-D-Glucose-6-phosphate NADP+ 1-oxoreductase (EC 1.1.1.49), encoded by WP_073012443.1.